A KEGG organism pathway
Organism: Staphylococcus shinii (Prokaryotes > Bacteria > Bacilli > Staphylococcus)
Derived from the reference map by orthology, which does not show that the pathway is active here.
Only part of this genome's gene assignments is listed here.

## Reactions
- Malonyl-CoA + Acyl-carrier protein => Malonyl-[acyl-carrier protein]. Malonyl-CoA + Acyl-carrier protein <=> CoA + Malonyl-[acyl-carrier protein] (R01626, EC 2.3.1.39). Catalysed by [acyl-carrier-protein] S-malonyltransferase: fabD (JMB28_08590).
- Apo-[acyl-carrier protein] => Acyl-carrier protein. CoA + Apo-[acyl-carrier protein] <=> Adenosine 3',5'-bisphosphate + Acyl-carrier protein (R01625, EC 2.7.8.7). Catalysed by holo-[acyl-carrier protein] synthase: JMB28_04745.

Name of this pathway: Mycolic acid biosynthesis - Staphylococcus shinii
KEGG pathway spsd00074
Class: Metabolism > Lipid metabolism
